Protein translocation > peroxisome > importomer translocation system > receptor monoubiquitination system > ubiquitin ligase component Pex12
Oryza sativa ssp. indica, MapMan bin assignment (PLAZA 5.0)

Identifier: 23.4.1.3.2
Parent bin: Protein translocation > peroxisome > importomer translocation system > receptor monoubiquitination system

Genes assigned to this bin (1):
- OsR498G1018869300.01
